# One carbon pool by folate - Bizionia sp. M204
KEGG pathway bia00670
Organism: Bizionia sp. M204 (Prokaryotes > Bacteria > Bacteroidota > Bizionia)
Projected from a reference pathway through KEGG orthologs, so not all of it need apply to this organism.
Class: Metabolism > Metabolism of cofactors and vitamins

Methionine degradation (module M00035, complete in this genome):
Step 1: L-Methionine => S-Adenosyl-L-methionine. Orthophosphate + Diphosphate + S-Adenosyl-L-methionine <=> ATP + L-Methionine + H2O (R00177, EC 2.5.1.6). Catalysed by S-adenosylmethionine synthetase: GMA17_00150.
Step 2: S-Adenosyl-L-methionine => S-Adenosyl-L-homocysteine. S-Adenosyl-L-methionine + DNA cytosine <=> S-Adenosyl-L-homocysteine + 5-Methylcytosine in DNA (R04858, EC 2.1.1.37). Catalysed by DNA (cytosine-5)-methyltransferase 1: dcm (GMA17_10475), dcm (GMA17_12280).
Step 3: S-Adenosyl-L-homocysteine => L-Homocysteine. S-Adenosyl-L-homocysteine + H2O <=> Adenosine + L-Homocysteine (R00192, EC 3.13.2.1). Catalysed by adenosylhomocysteinase: GMA17_11505.
Step 4: L-Serine + L-Homocysteine => L-Cystathionine. L-Serine + L-Homocysteine <=> L-Cystathionine + H2O (R01290, EC 4.2.1.22). Catalysed by cystathionine beta-synthase: GMA17_05165, GMA17_08840.

C1-unit interconversion, prokaryotes (module M00140, partly present):
Step 1: Tetrahydrofolate <=> 5,10-Methylenetetrahydrofolate. 5,10-Methylenetetrahydrofolate + Glycine + H2O <=> Tetrahydrofolate + L-Serine (R00945, EC 2.1.2.1). Catalysed by glycine hydroxymethyltransferase: GMA17_02610.
Step 2: 5,10-Methylenetetrahydrofolate <=> 5,10-Methenyltetrahydrofolate. 5,10-Methylenetetrahydrofolate + NADP+ <=> 5,10-Methenyltetrahydrofolate + NADPH (R01220, EC 1.5.1.5). Catalysed by methylenetetrahydrofolate dehydrogenase (NADP+) / methenyltetrahydrofolate cyclohydrolase: GMA17_01200.
Step 3: 5,10-Methenyltetrahydrofolate <=> 10-Formyltetrahydrofolate. 5,10-Methenyltetrahydrofolate + H2O <=> 10-Formyltetrahydrofolate + H+ (R01655, EC 3.5.4.9). Catalysed by methylenetetrahydrofolate dehydrogenase (NADP+) / methenyltetrahydrofolate cyclohydrolase: GMA17_01200.
Step 4: 10-Formyltetrahydrofolate <=> Tetrahydrofolate. Reaction R00943. No gene is listed for this step.

Further reactions:
- Tetrahydrofolate <=> 5,10-Methylenetetrahydrofolate. [Protein]-S8-aminomethyldihydrolipoyllysine + Tetrahydrofolate <=> Dihydrolipoylprotein + 5,10-Methylenetetrahydrofolate + Ammonia (R04125, EC 2.1.2.10). Catalysed by glycine cleavage system T protein (aminomethyltransferase): gcvT (GMA17_03830).
- 5,10-Methylenetetrahydrofolate <=> Dihydrofolate. dUMP + 5,10-Methylenetetrahydrofolate <=> Dihydrofolate + dTMP (R02101, EC 2.1.1.45). Catalysed by thymidylate synthase: GMA17_00060.
- Dihydrofolate <=> Tetrahydrofolate. Tetrahydrofolate + NAD+ <=> Dihydrofolate + NADH + H+ (R00936, EC 1.5.1.3). Catalysed by dihydrofolate reductase: GMA17_00050.
- Dihydrofolate <=> Tetrahydrofolate. Tetrahydrofolate + NADP+ <=> Dihydrofolate + NADPH + H+ (R00939, EC 1.5.1.3). Catalysed by dihydrofolate reductase: GMA17_00050.
- 5,10-Methenyltetrahydrofolate => Folinic acid. Folinic acid <=> 5,10-Methenyltetrahydrofolate + H2O (R02300, EC 2.1.2.10). Catalysed by glycine cleavage system T protein (aminomethyltransferase): gcvT.
- Folinic acid => 5,10-Methenyltetrahydrofolate. ATP + Folinic acid + H+ <=> ADP + Orthophosphate + 5,10-Methenyltetrahydrofolate (R02301, EC 6.3.3.2). Catalysed by 5-formyltetrahydrofolate cyclo-ligase: GMA17_11940.
- 5,10-Methenyltetrahydrofolate => Tetrahydrofolate. 5'-Phosphoribosylglycinamide + 5,10-Methenyltetrahydrofolate + H2O <=> 5'-Phosphoribosyl-N-formylglycinamide + Tetrahydrofolate (R04326, EC 2.1.2.2). Catalysed by phosphoribosylglycinamide formyltransferase 1: GMA17_13525.
- 10-Formyltetrahydrofolate <=> Tetrahydrofolate. 10-Formyltetrahydrofolate + 5'-Phosphoribosylglycinamide <=> Tetrahydrofolate + 5'-Phosphoribosyl-N-formylglycinamide (R04325, EC 2.1.2.2). Catalysed by phosphoribosylglycinamide formyltransferase 1: GMA17_13525.
- 10-Formyltetrahydrofolate <=> Tetrahydrofolate. 10-Formyltetrahydrofolate + 1-(5'-Phosphoribosyl)-5-amino-4-imidazolecarboxamide <=> Tetrahydrofolate + 1-(5'-Phosphoribosyl)-5-formamido-4-imidazolecarboxamide (R04560, EC 2.1.2.3). Catalysed by phosphoribosylaminoimidazolecarboxamide formyltransferase / IMP cyclohydrolase: purH (GMA17_00340).
- Folate => Tetrahydrofolate. Tetrahydrofolate + 2 NAD+ <=> Folate + 2 NADH + 2 H+ (R00937, EC 1.5.1.3). Catalysed by dihydrofolate reductase: GMA17_00050.
- Folate => Tetrahydrofolate. Tetrahydrofolate + 2 NADP+ <=> Folate + 2 NADPH + 2 H+ (R00940, EC 1.5.1.3). Catalysed by dihydrofolate reductase: GMA17_00050.
- Folate <=> Dihydrofolate. Dihydrofolate + NAD+ <=> Folate + NADH + H+ (R02235, EC 1.5.1.3). Catalysed by dihydrofolate reductase: GMA17_00050.
- Folate <=> Dihydrofolate. Dihydrofolate + NADP+ <=> Folate + NADPH + H+ (R02236, EC 1.5.1.3). Catalysed by dihydrofolate reductase: GMA17_00050.

Other genes on the map:
- gcvP (GMA17_09645): aminomethyl-transferring glycine dehydrogenase [K00281; EC 1.4.4.2]
- lpdA (GMA17_03425): dihydrolipoyl dehydrogenase [K00382; EC 1.8.1.4]
- lpdA (GMA17_05550): dihydrolipoyl dehydrogenase [K00382; EC 1.8.1.4]
- gcvH (GMA17_14950): glycine cleavage system protein GcvH [K02437]

Modules complete in this genome:
- Methionine degradation (M00035)
- Glycine cleavage system (M00621)
